Rps8
Organism: Rattus norvegicus (translated from human by orthology)
Identifier: P62243
Protein name: Small ribosomal subunit protein eS8

Regulation collected from pathway and interaction resources:
1. A6HJQ8 acts on Rps8 [PhosphoPoint, SPIKE; PMID 14743216, 17145710]
2. A6IH00 acts on Rps8 [PhosphoPoint, SPIKE; PMID 14743216, 17145710]
3. Map3k1 acts on Rps8 [PhosphoPoint, SPIKE; PMID 14743216, 17145710]
4. Signalling regulators without a cited paper, each activates Rps8: A0A8I6G5P0, Eif1, Eif1-ps8, Eif1a, Eif1ax, Eif5, Eif5b, Eif6, Rps6kb1 [Wang]
5. E2f4 induces transcription of Rps8 [DoRothEA-A, HTRIdb, PAZAR, RegNetwork, TRED, DoRothEA confidence A; PMID 17531812]
6. Binding partners, no direction known: Ndrg1 [HPRD, SPIKE; PMID 17220478, 17145710]; Rpl19 [HINT, Wang; PMID 33961781, 35271311]; Rps11 [HINT, Wang; PMID 23636399, 25901680, 25957688, 26155016, 27665925, 28723557, 28732596, 29143818, 29401259, 29875412, 31080011, 31160784, 32268098, 32680882, 32687489, 32744497, 32883864, 32908316, 32995777, 33009412, 33208940, 33289941, 33908345, 34516797, 35271311, 35489072, 35732735, 36259929, 36321656, 36951107, 37020024, 37733586, 37802027, 37992713, 38227611, 38287194, 38641729]; Rps13 [HINT, Wang; PMID 20951136, 33961781]; Rps13 [HINT, Wang; PMID 20951136, 33961781]; Rps14 [HINT, Wang; PMID 28723557, 33961781]; Rps16 [HINT, Wang; PMID 33961781, 35271311]; Rps19 [HINT, Wang; PMID 20951136, 33961781]; Rps19l3 [HINT, Wang; PMID 20951136, 33961781]; Rps4x [HINT, Wang; PMID 23636399, 29401259, 6188845]; Rps5 [HINT, Wang; PMID 28723557, 33961781]; Ubb [InnateDB, Wang; PMID 24816145]